# Sulfur relay system - Scrofimicrobium appendicitidis
KEGG pathway sapp04122
Organism: Scrofimicrobium appendicitidis (Prokaryotes > Bacteria > Actinomycetota > Scrofimicrobium)
The steps and any description are KEGG's general ones. This genome's genes are matched to them by orthology.
Only part of this genome's gene assignments is listed here.
Class: Genetic Information Processing > Folding, sorting and degradation

Ubiquitin and ubiquitin-like proteins (Ubls) are signalling messengers that control many cellular functions, such as cell proliferation, apoptosis, and DNA repair. It is suggested that Ub-protein modification evolved from prokaryotic sulfurtransfer systems. Molybdenum cofactor (Moco) and thiamin are sulfur-containing cofactors whose biosynthesis includes a key sulfur transfer step that uses unique sulfur carrier proteins, MoaD and ThiS. Ubiquitin, MoaD, and ThiS are all structurally related proteins whose C-termini are activated through adenylation by homologous E1-like enzymes. s2T biosynthesis may share similar chemistry with Moco and thiamin synthesis. In Saccharomyces cerevisiae, Urm1 and Uba4 function as part of a ubl protein conjugation system, though they have sequence homology to bacterial sulfur-transfer enzymes and the ability to function in sulfur transfer.

Genes
mnmA (SAC06_03260): tRNA-uridine 2-sulfurtransferase [K00566; EC 2.8.1.13]
moaC (SAC06_06090): cyclic pyranopterin monophosphate synthase [K03637; EC 4.6.1.17]
moaA (SAC06_06075): GTP 3',8-cyclase [K03639; EC 4.1.99.22]
SAC06_06100: ThiF family adenylyltransferase [K21147; EC 2.7.7.80, 2.7.7.-, 2.8.1.11, 2.8.1.-]
